EMBL GEMs Methyloceanibacter caenitepidi Gela4: Energy Metabolism
Organism: Methyloceanibacter caenitepidi Gela4
5 reactions and 4 genes.
The model file names no subsystems; reactions are grouped by the subsystem or pathway that their identifiers have in BiGG, VMH, KEGG or MetaCyc, so a group may be only a fragment of its pathway.

1. Menaquinone:FAD oxidoreductase (FADMQOR)
   FADH2 + Menaquinone 8 → FAD + Menaquinol 8  (cytosol)
   Genes: WP_045368123.1 and WP_045368125.1 and WP_045370123.1

2. Quinon:iron(III) oxidoreductase (FERIRDe)
   2 Fe3+ [extracellular space] + Ubiquinol [cytosol] → 2 Fe2+ [extracellular space] + 2 H+ [extracellular space] + Ubiquinone [cytosol]

3. NADH dehydrogenase (NADHDH)
   3 H+ [cytosol] + NADH [cytosol] + Ubiquinone [cytosol] → NAD+ [cytosol] + 2 H+ [extracellular space] + Ubiquinol [cytosol]
   Genes: WP_045368910.1

4. Ferredoxin NADPH linked hydrogenase (HYDFDN2r)
   2 H2 + NADP+ + Ferredoxin (oxidized form 4:2) ⇌ 3 H+ + NADPH + Ferredoxin (reduced form 4:2)  (cytosol)

5. NAD:FAD oxidoreductase (NADFADOR)
   FADH2 + 2 NAD+ + Ferredoxin (reduced form 4:2) ⇌ FAD + 2 NADH + Ferredoxin (oxidized form 4:2)  (cytosol)
   Genes: WP_045368123.1 and WP_045368125.1